Gut microbiome atlas model msp_0885: Galactose metabolism
Organism: unclassified Roseburia (metagenomic species pangenome msp_0885)
19 reactions.
The model file names no subsystems; reactions are grouped by the subsystem or pathway that their identifiers have in BiGG, VMH, KEGG or MetaCyc, so a group may be only a fragment of its pathway.

reaction | equation | compartment | EC | gene rule | PMID
UDPglucose 4-epimerase | UDP-glucose ⇌ UDP-galactose | cytosol | 5.1.3.2 | - | -
UDP-D-galactopyranose furanomutase | UDP-galactose ⇌ UDP-D-galacto-1,4-furanose | cytosol | 5.4.99.9 | - | -
UDPglucose:alpha-D-galactose-1-phosphate uridylyltransferase | UDP-glucose + D-Galactose 1-phosphate ⇌ UDP-galactose + Glucose-1-phosphate | cytosol | 2.7.7.12 | - | -
Galactosylglycerol galactohydrolase | H2O + Galactosylglycerol → Glycerol + Galactose | cytosol | 3.2.1.22 | - | -
ATP:D-galactose 1-phosphotransferase | ATP + Galactose → ADP + D-Galactose 1-phosphate | cytosol | 2.7.1.6 | - | -
1-alpha-D-Galactosyl-myo-inositol galactohydrolase | H2O + Galactinol → Galactose + L-Inositol | cytosol | 3.2.1.22 | - | -
Epimelibiose galactohydrolase | H2O + Epimelibiose → Galactose + D-Mannose | cytosol | 3.2.1.22 | - | -
Melibiitol galactohydrolase | H2O + Melibiitol → Galactose + Sorbitol | cytosol | 3.2.1.22 | - | -
ATP:D-tagatose-6-phosphate 1-phosphotransferase | ATP + D-Tagatose 6-phosphate → ADP + D-Tagatose 1,6-biphosphate | cytosol | 2.7.1.11, 2.7.1.144, 2.7.1.145, 2.7.1.56 | - | -
ITP:D-Tagatose 6-phosphate 1-phosphotransferase | ITP + D-Tagatose 6-phosphate ⇌ IDP + D-Tagatose 1,6-biphosphate | cytosol | 2.7.1.11 | - | -
CTP:D-Tagatose 6-phosphate 1-phosphotransferase | CTP + D-Tagatose 6-phosphate → CDP + D-Tagatose 1,6-biphosphate | cytosol | 2.7.1.11 | - | -
UTP:D-Tagatose 6-phosphate 1-phosphotransferase | UTP + D-Tagatose 6-phosphate → UDP + D-Tagatose 1,6-biphosphate | cytosol | 2.7.1.11 | - | -
a-galactosidase (stachyose) | H2O + Stachyose → Galactose + Melitose | cytosol | 3.2.1.22 | - | -
Raffinose galactohydrolase | H2O + Melitose → Sucrose + Galactose | cytosol | 3.2.1.22 | - | -
alpha-D-Glucoside glucohydrolase | H2O + Sucrose → D-Glucose + D-Fructose | cytosol | 3.2.1.20, 3.2.1.26, 3.2.1.48 | - | -
Raffinose fructohydrolase | H2O + Melitose → D-Fructose + Melibiose | cytosol | 3.2.1.26 | - | -
alpha-D-Glucoside glucohydrolase | H2O + Melibiose → D-Glucose + Galactose | cytosol | 3.2.1.20, 3.2.1.22 | - | -
Stachyose fructohydrolase | H2O + Stachyose → D-Fructose + Manninotriose | cytosol | 3.2.1.26 | - | -
rxn03838 | H2O + Manninotriose → Galactose + Melibiose | cytosol | 3.2.1.22 | - | -